A KEGG organism pathway
Organism: Leucobacter tenebrionis (Prokaryotes > Bacteria > Actinomycetota > Leucobacter)
Genes are placed on KEGG's reference pathway by orthology. The organism may not use every step.

Reaction sequence 1 (genes listed for only part of it)
1. Sedoheptulose 7-phosphate <=> D-glycero-beta-D-manno-Heptose 7-phosphate (R05645, EC 5.3.1.28). Catalysed by D-sedoheptulose 7-phosphate isomerase: KVY00_14845.
2. D-glycero-beta-D-manno-Heptose 7-phosphate => D-glycero-beta-D-manno-Heptose 1,7-bisphosphate. ATP + D-glycero-beta-D-manno-Heptose 7-phosphate <=> ADP + D-glycero-beta-D-manno-Heptose 1,7-bisphosphate (R05646, EC 2.7.1.167). Catalysed by D-beta-D-heptose 7-phosphate kinase / D-beta-D-heptose 1-phosphate adenosyltransferase: KVY00_14840; D-glycero-beta-D-manno-heptose-7-phosphate kinase: KVY00_14825.
3. D-glycero-beta-D-manno-Heptose 1,7-bisphosphate => D-glycero-beta-D-manno-Heptose 1-phosphate. D-glycero-beta-D-manno-Heptose 1,7-bisphosphate + H2O <=> D-glycero-beta-D-manno-Heptose 1-phosphate + Orthophosphate (R05647, EC 3.1.3.82). Catalysed by D-glycero-D-manno-heptose 1,7-bisphosphate phosphatase: KVY00_14865.
4. D-glycero-beta-D-manno-Heptose 1-phosphate => ADP-D-glycero-beta-D-manno-heptose. ATP + D-glycero-beta-D-manno-Heptose 1-phosphate <=> Diphosphate + ADP-D-glycero-beta-D-manno-heptose (R05644, EC 2.7.7.70). Catalysed by D-beta-D-heptose 7-phosphate kinase / D-beta-D-heptose 1-phosphate adenosyltransferase: KVY00_14840.
5. ADP-D-glycero-beta-D-manno-heptose => ADP-L-glycero-beta-D-manno-heptose. Reaction R05176. No gene is listed for this step.

Reaction sequence 2 (genes listed for only part of it)
1. Sedoheptulose 7-phosphate <=> D-glycero-alpha-D-manno-Heptose 7-phosphate (R09769, EC 5.3.1.28). Catalysed by D-sedoheptulose 7-phosphate isomerase: KVY00_14845.
2. D-glycero-alpha-D-manno-Heptose 7-phosphate => D-glycero-alpha-D-manno-Heptose 1,7-bisphosphate. Reaction R09770. No gene is listed for this step.
3. D-glycero-alpha-D-manno-Heptose 1,7-bisphosphate => D-glycero-alpha-D-manno-Heptose 1-phosphate. D-glycero-alpha-D-manno-Heptose 1,7-bisphosphate + H2O <=> D-glycero-alpha-D-manno-Heptose 1-phosphate + Orthophosphate (R09771, EC 3.1.3.83). Catalysed by D-glycero-D-manno-heptose 1,7-bisphosphate phosphatase: KVY00_14865.
4. D-glycero-alpha-D-manno-Heptose 1-phosphate => GDP-D-glycero-alpha-D-manno-heptose. Reaction R09772. No gene is listed for this step.

Further reactions
* UDP-glucose => UDP-glucuronate. UDP-glucose + H2O + 2 NAD+ <=> UDP-glucuronate + 2 NADH + 2 H+ (R00286, EC 1.1.1.22). Catalysed by UDPglucose 6-dehydrogenase: KVY00_12675.
* UDP-N-acetyl-alpha-D-glucosamine => UDP-N-acetyl-2-amino-2-deoxy-D-glucuronate. UDP-N-acetyl-alpha-D-glucosamine + 2 NAD+ + H2O <=> UDP-N-acetyl-2-amino-2-deoxy-D-glucuronate + 2 NADH + 2 H+ (R00421, EC 1.1.1.136). Catalysed by UDP-N-acetyl-D-glucosamine dehydrogenase: KVY00_06425.
* UDP-N-acetyl-alpha-D-glucosamine <=> UDP-N-acetyl-D-mannosamine (R00420, EC 5.1.3.14). Catalysed by UDP-N-acetylglucosamine 2-epimerase (non-hydrolysing): wecB (KVY00_14510).
* D-Mannose 1-phosphate <=> GDP-mannose. GTP + D-Mannose 1-phosphate <=> Diphosphate + GDP-mannose (R00885, EC 2.7.7.13). Catalysed by mannose-1-phosphate guanylyltransferase: KVY00_07735.
* D-Glucose 1-phosphate <=> UDP-glucose. UTP + D-Glucose 1-phosphate <=> Diphosphate + UDP-glucose (R00289, EC 2.7.7.9). Catalysed by UTP--glucose-1-phosphate uridylyltransferase: galU (KVY00_05430).
* N-Acetyl-alpha-D-glucosamine 1-phosphate => UDP-N-acetyl-alpha-D-glucosamine. UTP + N-Acetyl-alpha-D-glucosamine 1-phosphate <=> Diphosphate + UDP-N-acetyl-alpha-D-glucosamine (R00416, EC 2.7.7.23). Catalysed by bifunctional UDP-N-acetylglucosamine pyrophosphorylase / glucosamine-1-phosphate N-acetyltransferase: glmU (KVY00_13890).

This pathway is O-Antigen nucleotide sugar biosynthesis - Leucobacter tenebrionis.
KEGG pathway ltn00541
Class: Metabolism > Glycan biosynthesis and metabolism
